Organism: Solanum pennellii
Source: PlantRegMap
Method: promoter scan with the factor's binding motif, no further support

Genes with the motif in their promoter (426):
Sopen00g004320, Sopen00g004570, Sopen00g006420, Sopen00g010010, Sopen01g004380, Sopen01g005240, Sopen01g005260, Sopen01g005350, Sopen01g005620, Sopen01g007740, Sopen01g007900, Sopen01g009230, Sopen01g010930, Sopen01g011480, Sopen01g013230, Sopen01g015460, Sopen01g019120, Sopen01g020610, Sopen01g022430, Sopen01g022920, Sopen01g027850, Sopen01g029100, Sopen01g029300, Sopen01g031150, Sopen01g031830,
Sopen01g033440, Sopen01g036410, Sopen01g036420, Sopen01g036450, Sopen01g037510, Sopen01g037910, Sopen01g038090, Sopen01g038600, Sopen01g038670, Sopen01g039090, Sopen01g041340, Sopen01g042400, Sopen01g043050, Sopen01g043060, Sopen01g043180, Sopen01g043210, Sopen01g044800, Sopen01g045790, Sopen01g045930, Sopen01g046120, Sopen01g046630, Sopen01g047620, Sopen01g047760, Sopen01g047920, Sopen01g050190,
Sopen01g050220, Sopen01g051290, Sopen01g052150, Sopen01g053430, Sopen01g054130, Sopen02g001080, Sopen02g001780, Sopen02g001910, Sopen02g002200, Sopen02g003270, Sopen02g004920, Sopen02g005440, Sopen02g005730, Sopen02g008960, Sopen02g010220, Sopen02g010850, Sopen02g011280, Sopen02g012970, Sopen02g015130, Sopen02g015340, Sopen02g017340, Sopen02g017650, Sopen02g018520, Sopen02g018560, Sopen02g020640,
Sopen02g021660, Sopen02g023170, Sopen02g023420, Sopen02g023640, Sopen02g023970, Sopen02g024170, Sopen02g024180, Sopen02g024670, Sopen02g024770, Sopen02g025660, Sopen02g027030, Sopen02g027040, Sopen02g027130, Sopen02g027280, Sopen02g028100, Sopen02g029280, Sopen02g029800, Sopen02g030310, Sopen02g030650, Sopen02g030660, Sopen02g030670, Sopen02g032330, Sopen02g035900, Sopen02g035910, Sopen02g036390,
Sopen02g037640, Sopen02g037710, Sopen02g038720, Sopen03g001360, Sopen03g001740, Sopen03g002770, Sopen03g004700, Sopen03g004890, Sopen03g005090, Sopen03g005640, Sopen03g006750, Sopen03g008260, Sopen03g010030, Sopen03g018940, Sopen03g020270, Sopen03g023230, Sopen03g024400, Sopen03g027780, Sopen03g028050, Sopen03g028370, Sopen03g028430, Sopen03g029920, Sopen03g030500, Sopen03g030880, Sopen03g031020,
Sopen03g031030, Sopen03g031160, Sopen03g031450, Sopen03g032450, Sopen03g032730, Sopen03g033020, Sopen03g033480, Sopen03g033510, Sopen03g036010, Sopen03g036950, Sopen03g038800, Sopen03g039610, Sopen03g039940, Sopen03g040380, Sopen03g041530, Sopen04g001210, Sopen04g001750, Sopen04g001880, Sopen04g001890, Sopen04g004330, Sopen04g005000, Sopen04g005650, Sopen04g006490, Sopen04g006610, Sopen04g008470,
Sopen04g010120, Sopen04g010840, Sopen04g012520, Sopen04g012870, Sopen04g014040, Sopen04g014360, Sopen04g014710, Sopen04g017240, Sopen04g017960, Sopen04g018440, Sopen04g019610, Sopen04g024060, Sopen04g024410, Sopen04g025280, Sopen04g025320, Sopen04g027260, Sopen04g027360, Sopen04g027640, Sopen04g028310, Sopen04g028760, Sopen04g028980, Sopen04g029120, Sopen04g029490, Sopen04g031160, Sopen04g032250,
Sopen04g033240, Sopen04g035130, Sopen04g035260, Sopen04g035920, Sopen04g036360, Sopen05g001750, Sopen05g002230, Sopen05g004500, Sopen05g004750, Sopen05g005100, Sopen05g005730, Sopen05g007380, Sopen05g007950, Sopen05g008150, Sopen05g008590, Sopen05g010570, Sopen05g013070, Sopen05g014890, Sopen05g016660, Sopen05g017230, Sopen05g017860, Sopen05g019600, Sopen05g022340, Sopen05g022580, Sopen05g022610,
Sopen05g023730, Sopen05g025480, Sopen05g026970, Sopen05g028500, Sopen05g028950, Sopen05g029030, Sopen05g030010, Sopen05g031950, Sopen05g033570, Sopen05g034170, Sopen05g034420, Sopen06g002210, Sopen06g002650, Sopen06g003800, Sopen06g004280, Sopen06g004640, Sopen06g006020, Sopen06g007870, Sopen06g013510, Sopen06g014370, Sopen06g014390, Sopen06g018260, Sopen06g020340, Sopen06g022490, Sopen06g023040,
Sopen06g023050, Sopen06g024480, Sopen06g025070, Sopen06g025430, Sopen06g025830, Sopen06g025860, Sopen06g026990, Sopen06g027590, Sopen06g027730, Sopen06g028840, Sopen06g029310, Sopen06g029710, Sopen06g029880, Sopen06g030540, Sopen06g031080, Sopen06g031390, Sopen06g032930, Sopen06g033280, Sopen06g033800, Sopen06g034130, Sopen06g034460, Sopen06g034800, Sopen06g034930, Sopen07g002950, Sopen07g003050,
Sopen07g003420, Sopen07g003430, Sopen07g003500, Sopen07g003590, Sopen07g006250, Sopen07g006410, Sopen07g006550, Sopen07g007770, Sopen07g008170, Sopen07g008390, Sopen07g008540, Sopen07g008880, Sopen07g009150, Sopen07g011840, Sopen07g012250, Sopen07g013870, Sopen07g016490, Sopen07g018010, Sopen07g018730, Sopen07g022610, Sopen07g023570, Sopen07g025880, Sopen07g026090, Sopen07g026510, Sopen07g027530,
Sopen07g031690, Sopen07g031860, Sopen07g032350, Sopen07g032940, Sopen07g033600, Sopen08g003180, Sopen08g003280, Sopen08g006790, Sopen08g007010, Sopen08g008280, Sopen08g010170, Sopen08g010230, Sopen08g010290, Sopen08g011000, Sopen08g015770, Sopen08g017890, Sopen08g020440, Sopen08g021680, Sopen08g023250, Sopen08g024360, Sopen08g024490, Sopen08g024500, Sopen08g024940, Sopen08g025980, Sopen08g026230,
Sopen08g026430, Sopen08g027180, Sopen08g027260, Sopen08g028010, Sopen08g029220, Sopen08g030790, Sopen08g031590, Sopen09g003130, Sopen09g003220, Sopen09g004060, Sopen09g004480, Sopen09g007260, Sopen09g008630, Sopen09g009780, Sopen09g009960, Sopen09g010970, Sopen09g013270, Sopen09g014060, Sopen09g014330, Sopen09g015490, Sopen09g015820, Sopen09g017350, Sopen09g018690, Sopen09g021010, Sopen09g024560,
Sopen09g024790, Sopen09g025330, Sopen09g025650, Sopen09g025990, Sopen09g027500, Sopen09g028370, Sopen09g028900, Sopen09g031010, Sopen09g031790, Sopen09g033400, Sopen09g034320, Sopen09g035350, Sopen09g035860, Sopen09g035970, Sopen09g036460, Sopen10g001300, Sopen10g002200, Sopen10g002250, Sopen10g002860, Sopen10g003750, Sopen10g004420, Sopen10g007500, Sopen10g010410, Sopen10g012320, Sopen10g012630,
Sopen10g013350, Sopen10g013750, Sopen10g015030, Sopen10g018900, Sopen10g019030, Sopen10g020770, Sopen10g020780, Sopen10g020950, Sopen10g024030, Sopen10g025340, Sopen10g025350, Sopen10g028640, Sopen10g028680, Sopen10g029830, Sopen10g030400, Sopen10g032640, Sopen10g032700, Sopen10g034630, Sopen10g035110, Sopen11g001220, Sopen11g003650, Sopen11g003750, Sopen11g006850, Sopen11g007230, Sopen11g013710,
Sopen11g014210, Sopen11g014260, Sopen11g016030, Sopen11g016160, Sopen11g016390, Sopen11g016600, Sopen11g016950, Sopen11g017910, Sopen11g018680, Sopen11g022770, Sopen11g024360, Sopen11g025830, Sopen11g026350, Sopen11g026880, Sopen11g027110, Sopen11g027810, Sopen11g029850, Sopen11g030090, Sopen11g030320, Sopen11g030360, Sopen11g030780, Sopen12g002210, Sopen12g002310, Sopen12g003210, Sopen12g004650,
Sopen12g006140, Sopen12g006360, Sopen12g006860, Sopen12g007720, Sopen12g008460, Sopen12g014050, Sopen12g014600, Sopen12g014970, Sopen12g015770, Sopen12g021290, Sopen12g022380, Sopen12g023220, Sopen12g023230, Sopen12g023880, Sopen12g024070, Sopen12g024450, Sopen12g024870, Sopen12g028450, Sopen12g028560, Sopen12g029200, Sopen12g029210, Sopen12g029530, Sopen12g032500, Sopen12g032970, Sopen12g033180,
Sopen12g033930

Regulon: Sopen09g003210 targets
